# Glycosphingolipid biosynthesis - globo and isoglobo series - Chelonoidis abingdonii (Abingdon island giant tortoise)
KEGG pathway cabi00603
Organism: Chelonoidis abingdonii (Abingdon island giant tortoise) (Eukaryotes > Animals > Reptiles > Testudines)
Projected from a reference pathway through KEGG orthologs, so not all of it need apply to this organism.
Class: Metabolism > Glycan biosynthesis and metabolism

Glycosphingolipid biosynthesis, globo-series, LacCer => Gb4Cer (module M00068, complete in this genome):
1. Lactosylceramide => Globotriaosylceramide. UDP-D-galactose + Lactosylceramide <=> UDP + Globotriaosylceramide (R05960, EC 2.4.1.228). Catalysed by lactosylceramide 4-alpha-galactosyltransferase: A4GALT (116822229).
2. Globotriaosylceramide => Globoside. UDP-N-acetyl-D-galactosamine + Globotriaosylceramide <=> UDP + Globoside (R05962, EC 2.4.1.79). Catalysed by galactosylgalactosylglucosylceramide beta-D-acetylgalactosaminyltransferase: B3GALNT1 (116823590).

Further reactions:
* iGb3-Cer => iGb4-Cer. UDP-N-acetyl-D-galactosamine + iGb3-Cer <=> UDP + iGb4-Cer (R11321, EC 2.4.1.79). Catalysed by galactosylgalactosylglucosylceramide beta-D-acetylgalactosaminyltransferase: B3GALNT1.
* iGb4-Cer => (Gal)2 (GalNAc)2 (Glc)1 (Cer)1. UDP-N-acetyl-D-galactosamine + iGb4-Cer <=> UDP + G02977 (R11322, EC 2.4.1.88). Catalysed by globoside alpha-N-acetylgalactosaminyltransferase: GBGT1 (116824002).
* Globotriaosylceramide => Lactosylceramide. H2O + Globotriaosylceramide <=> D-Galactose + Lactosylceramide (R05961, EC 3.2.1.22). Catalysed by alpha-galactosidase: GLA (116819984).
* Globoside => Globotriaosylceramide. H2O + Globoside <=> N-Acetyl-D-galactosamine + Globotriaosylceramide (R05963, EC 3.2.1.52). Catalysed by hexosaminidase: HEXB (116815319), HEXA (116818484).
* Globoside => Galactosylgloboside. UDP-D-galactose + Globoside <=> UDP + Galactosylgloboside (R05964, EC 2.4.1.-). Catalysed by beta-1,3-galactosyltransferase 5: B3GALT5 (116830967).
* (Gal)4 (GalNAc)1 (Glc)1 (GlcNAc)1 (Cer)1 => (Gal)4 (GalNAc)1 (Glc)1 (GlcNAc)1 (LFuc)1 (Cer)1. GDP-L-fucose + G00103 <=> GDP + G00104 (R05904, EC 2.4.1.152). Catalysed by 4-galactosyl-N-acetylglucosaminide 3-alpha-L-fucosyltransferase: FUT9 (116821141).
* Galactosylgloboside => Monosialylgalactosylgloboside. CMP-N-acetylneuraminate + Galactosylgloboside <=> CMP + Monosialylgalactosylgloboside (R05967, EC 2.4.3.2). Catalysed by beta-galactoside alpha-2,3-sialyltransferase (sialyltransferase 4A): ST3GAL1 (116820761); beta-galactoside alpha-2,3-sialyltransferase (sialyltransferase 4B): ST3GAL2 (116833718).
* Monosialylgalactosylgloboside => V3(NeuAc)2-Gb5Cer. Monosialylgalactosylgloboside + CMP-N-acetylneuraminate <=> V3(NeuAc)2-Gb5Cer + CMP (R13175, EC 2.4.3.8). Catalysed by alpha-N-acetylneuraminate alpha-2,8-sialyltransferase (sialyltransferase 8A): ST8SIA1 (116835477).
* Galactosylgloboside => Globo-H. GDP-L-fucose + Galactosylgloboside <=> GDP + Globo-H (R05968, EC 2.4.1.69). Catalysed by galactoside 2-L-fucosyltransferase 1/2: 116823121, 116828793, 116840050, 116840062, 116840063, 116840072, 116840074, 116840075, 116840076, 116840077, 116840142.
* Globo-H => Globo-A. Globo-H + UDP-N-acetyl-D-galactosamine <=> Globo-A + UDP (R13171, EC 2.4.1.40). Catalysed by histo-blood group ABO system transferase: 116816446, 116817454, 116823991.
* Globo-H => Globo-B. Globo-H + UDP-D-galactose <=> Globo-B + UDP (R13172, EC 2.4.1.37). Catalysed by histo-blood group ABO system transferase: 116816446, 116817454, 116823991.
* Globoside => Forssman antigen. UDP-N-acetyl-D-galactosamine + Globoside <=> UDP + Forssman antigen (R05965, EC 2.4.1.88). Catalysed by globoside alpha-N-acetylgalactosaminyltransferase: GBGT1.
* Forssman antigen => Globoside. H2O + Forssman antigen <=> N-Acetyl-D-galactosamine + Globoside (R05966, EC 3.2.1.49). Catalysed by alpha-N-acetylgalactosaminidase: 116824402, NAGA (116828655).
* Globoside => IV4-alpha-Gal-Gb4Cer. UDP-D-galactose + Globoside <=> UDP + IV4-alpha-Gal-Gb4Cer (R11376, EC 2.4.1.228). Catalysed by lactosylceramide 4-alpha-galactosyltransferase: A4GALT.
* IV4-alpha-Gal-Gb4Cer => NORint. UDP-N-acetyl-D-galactosamine + IV4-alpha-Gal-Gb4Cer <=> UDP + NORint (R11379, EC 2.4.1.79). Catalysed by galactosylgalactosylglucosylceramide beta-D-acetylgalactosaminyltransferase: B3GALNT1.
* NORint => NOR2 antigen. UDP-D-galactose + NORint <=> UDP + NOR2 antigen (R11377, EC 2.4.1.228). Catalysed by lactosylceramide 4-alpha-galactosyltransferase: A4GALT.

Compounds on the reference map, across all species:
Lactosylceramide; Globotriaosylceramide; Globoside; Forssman antigen; IV3GalNAcb-Gb4Cer; Galactosylgloboside; Monosialylgalactosylgloboside; Globo-H; V3(NeuAc)2-Gb5Cer; (Gal)3 (GalNAc)1 (Glc)1 (Neu5Ac)2 (Cer)1; (Gal)3 (GalNAc)1 (Glc)1 (GlcNAc)1 (Cer)1; (Gal)4 (GalNAc)1 (Glc)1 (GlcNAc)1 (Cer)1; (Gal)4 (GalNAc)1 (Glc)1 (GlcNAc)1 (LFuc)1 (Cer)1; GalGb3Cer; (Gal)4 (Glc)1 (Cer)1; (Gal)5 (Glc)1 (Cer)1; Disialosylglobopentaosylceramide; iGb4-Cer; iGb3-Cer; Globo-A; (Gal)2 (GalNAc)2 (Glc)1 (Cer)1; IV4-alpha-Gal-Gb4Cer; NORint; NOR2 antigen; Globo-B

Modules complete in this genome:
* Glycosphingolipid biosynthesis, globo-series, LacCer => Gb4Cer (M00068)

Related pathways:
* Sphingolipid metabolism
